Quorum sensing - Escherichia coli BL21(DE3)
KEGG pathway ebe02024
Organism: Escherichia coli BL21(DE3) (Prokaryotes > Bacteria > Enterobacteria > Escherichia)
Projected from a reference pathway through KEGG orthologs, so not all of it need apply to this organism.
Class: Cellular Processes > Cellular community - prokaryotes

Interactions and regulation (reference wiring, genes placed by orthology)
  qseC activates qseB, kdpE and yfhA by phosphorylation.
  qseB induces expression of flhD and flhC.
  yfhK activates yfhA by phosphorylation.
  luxS is linked to R-THMF (relation type not given).
  crp induces expression of zur.

Genes
  luxS (B21_02507): S-ribosylhomocysteine lyase [K07173; EC 4.4.1.21]
  hfq (B21_04001): RNA-binding protein that affects many cellular processes; homolog of mammalian Sm/Sm-like proteins, subunit of HF-I, host factor for RNA phage Q beta replication [K03666]
  trpE (B21_01248): anthranilate synthase component I, subunit of anthranilate synthase [K01657; EC 4.1.3.27]
  aroG (B21_00696): 2-dehydro-3-deoxyphosphoheptonate aldolase [K01626; EC 2.5.1.54]
  aroH (B21_01662): 2-dehydro-3-deoxyphosphoheptonate aldolase [K01626; EC 2.5.1.54]
  aroF (B21_02454): 2-dehydro-3-deoxyphosphoheptonate aldolase [K01626; EC 2.5.1.54]
  qseC (B21_02848): QseC sensory histidine kinase [K07645; EC 2.7.13.3]
  qseB (B21_02847): QseB transcriptional activator [K07666]
  yfhK (B21_02412): GlrK sensory histidine kinase [K07711; EC 2.7.13.3]
  yfhA (B21_02410): GlrR transcriptional activator [K07715]
  flhD (B21_01852): flhD, subunit of FlhDC transcriptional dual regulator [K02403]
  flhC (B21_01851): flhC, subunit of FlhDC transcriptional dual regulator [K02402]
  kdpE (B21_00642): KdpE transcriptional activator [K07667]
  gadB (B21_01464): glutamate decarboxylase B subunit, subunit of glutamate decarboxylase B [K01580; EC 4.1.1.15]
  gadA (B21_03318): glutamate decarboxylase A subunit, subunit of glutamate decarboxylase A [K01580; EC 4.1.1.15]
  gadC (B21_01463): GadC GABA APC transporter [K20265]
  lsrB (B21_01484): LsrA/LsrC/LsrD/LsrB ABC transporter [K10555]
  lsrF (B21_01485): predicted class I aldolase [K08321; EC 2.3.1.245]
  lsrG (B21_01486): Autoinducer 2-degrading protein [K11530; EC 5.3.1.32]
  ydcS (B21_01408): ydcS, subunit of YdcS/YdcT/YdcV/YdcU ABC transporter [K02055]
  ydcV (B21_01411): ydcV, subunit of YdcS/YdcT/YdcV/YdcU ABC transporter [K02053]
  ydcU (B21_01410): ydcU, subunit of YdcS/YdcT/YdcV/YdcU ABC transporter [K02054]
  ydcT (B21_01409): ydcT, subunit of YdcS/YdcT/YdcV/YdcU ABC transporter [K02052]
  livK (B21_03260): LivK, leucine binding protein of the high-affinity branched-chain amino acid transport system, subunit of leucine ABC transporter [K01999]
  livJ (B21_03262): livJ, subunit of branched chain amino acids ABC transporter [K01999]
  livH (B21_03259): livH, subunit of branched chain amino acids ABC transporter and leucine ABC transporter [K01997]
  livM (B21_03258): livM, subunit of branched chain amino acids ABC transporter and leucine ABC transporter [K01998]
  livG (B21_03257): livG, subunit of branched chain amino acids ABC transporter and leucine ABC transporter [K01995]
  livF (B21_03256): livF, subunit of leucine ABC transporter and branched chain amino acids ABC transporter [K01996]
  gmr (B21_01273): modulator of RNase II stability [K14051; EC 3.1.4.52]
  fadD (B21_01763): fatty acyl-CoA synthetase [K01897; EC 6.2.1.3]
  crp (B21_03160): CRP transcriptional dual regulator [K10914]
  zur (B21_03878): Zur transcriptional repressor [K09823]
  ribA (B21_01265): GTP cyclohydrolase II [K01497; EC 3.5.4.25]
  ribD (B21_00366): fused diaminohydroxyphosphoribosylaminopyrimidine deaminase / 5-amino-6-(5-phosphoribosylamino)uracil reductase [K11752; EC 3.5.4.26, 1.1.1.193]
  ydcZ (B21_01415): predicted inner membrane protein [K09936]
  yohGH (B21_02027): predicted outer membrane protein [K18139]
  oppA (B21_01227): OppA-oligopeptide ABC transporter substrate-binding, subunit of oligopeptide ABC transporter [K15580]
  mppA (B21_01317): periplasmic murein tripeptide binding protein, subunit of murein tripeptide ABC transporter [K15580]
  oppB (B21_01228): oppB, subunit of oligopeptide ABC transporter and murein tripeptide ABC transporter [K15581]
  oppC (B21_01229): oppC, subunit of oligopeptide ABC transporter and murein tripeptide ABC transporter [K15582]
  oppD (B21_01230): oppD, subunit of oligopeptide ABC transporter and murein tripeptide ABC transporter [K15583]
  oppF (B21_01231): oppF, subunit of oligopeptide ABC transporter and murein tripeptide ABC transporter [K10823]
  ddpA (B21_01457): YddS, subunit of YddO/YddP/YddQ/YddR/YddS ABC transporter [K02035]
  ygiS (B21_02842): predicted transporter subunit [K02035]
  ddpB (B21_01456): YddR, subunit of YddO/YddP/YddQ/YddR/YddS ABC transporter [K02033]
  ddpC (B21_01455): YddQ, subunit of YddO/YddP/YddQ/YddR/YddS ABC transporter [K02034]
  ddpD (B21_01454): YddP, subunit of YddO/YddP/YddQ/YddR/YddS ABC transporter [K02031]
  ddpF (B21_01453): YddO, subunit of YddO/YddP/YddQ/YddR/YddS ABC transporter [K02032]
  yidC (B21_03533): inner-membrane protein insertion factor, subunit of SecD-SecF-YajC-YidC Secretion Complex and Sec Protein Secretion Complex [K03217]
  secE (B21_03810): secE, subunit of SecEGY-Secretion Complex and Sec Protein Secretion Complex [K03073]
  secG (B21_02991): secG, subunit of SecEGY-Secretion Complex and Sec Protein Secretion Complex [K03075]
  secY (B21_03102): SecY, subunit of SecEGY-Secretion Complex and Sec Protein Secretion Complex [K03076]
  yajC (B21_00359): yajC, subunit of SecD-SecF-YajC-YidC Secretion Complex and Sec Protein Secretion Complex [K03210]
  secA (B21_00098): secA, subunit of Sec Protein Secretion Complex [K03070; EC 7.4.2.8]
  ftsY (B21_03266): SRP receptor, subunit of Signal Recognition Particle Protein Translocation System [K03110]
  secB (B21_03418): secB, subunit of Sec Protein Secretion Complex [K03071]
  ffh (B21_02463): protein component of the signal recognition particle (SRP), subunit of Signal Recognition Particle Protein Translocation System [K03106; EC 3.6.5.4]
